Dimethylallyl diphosphate biosynthesis in Thiorhodococcus drewsii AZ1

Class: Isoprenoid biosynthesis. Proteins placed by automatic annotation (unreviewed entries).

Sub-pathway: dimethylallyl diphosphate from (2E)-4-hydroxy-3-methylbutenyl diphosphate
Step 1 of 1: 4-hydroxy-3-methylbut-2-enyl diphosphate reductase (EC 1.17.7.4). Genes: ispH (ThidrDRAFT_2977, G2E3W4)
  dimethylallyl diphosphate + 2 oxidized [2Fe-2S]-[ferredoxin] + H2O = (2E)-4-hydroxy-3-methylbut-2-enyl diphosphate + 2 reduced [2Fe-2S]-[ferredoxin] + 2 H(+) [RHEA:24825]
  isopentenyl diphosphate + 2 oxidized [2Fe-2S]-[ferredoxin] + H2O = (2E)-4-hydroxy-3-methylbut-2-enyl diphosphate + 2 reduced [2Fe-2S]-[ferredoxin] + 2 H(+) [RHEA:24488]

Sub-pathway: dimethylallyl diphosphate from isopentenyl diphosphate
Step 1 of 1: isopentenyl-diphosphate Delta-isomerase (EC 5.3.3.2). Genes: idi (ThidrDRAFT_0752, G2DXM5)
  isopentenyl diphosphate = dimethylallyl diphosphate [RHEA:23284]
